A KEGG organism pathway
Organism: Mycovorax composti (Prokaryotes > Bacteria > Bacteroidota > Mycovorax)
Projected from a reference pathway through KEGG orthologs, so not all of it need apply to this organism.
Only part of this genome's gene assignments is listed here.

[Reaction sequence 1]
1) Acetyl-[acyl-carrier protein] + Malonyl-[acyl-carrier protein] => Acetoacetyl-[acp]. Acetyl-[acyl-carrier protein] + Malonyl-[acyl-carrier protein] <=> Acetoacetyl-[acp] + CO2 + Acyl-carrier protein (R04355, EC 2.3.1.179, 2.3.1.41). Catalysed by 3-oxoacyl-[acyl-carrier-protein] synthase I: fabB (PIECOFPK_00624); 3-oxoacyl-[acyl-carrier-protein] synthase II: fabF_1 (PIECOFPK_00108).
2) Acetoacetyl-[acp] <=> (3R)-3-Hydroxybutanoyl-[acyl-carrier protein]. (3R)-3-Hydroxybutanoyl-[acyl-carrier protein] + NADP+ <=> Acetoacetyl-[acp] + NADPH + H+ (R04533, EC 1.1.1.100). Catalysed by 3-oxoacyl-[acyl-carrier protein] reductase: fabG_1 (PIECOFPK_00516), fabG_2 (PIECOFPK_01068).
3) (3R)-3-Hydroxybutanoyl-[acyl-carrier protein] <=> But-2-enoyl-[acyl-carrier protein]. (3R)-3-Hydroxybutanoyl-[acyl-carrier protein] <=> But-2-enoyl-[acyl-carrier protein] + H2O (R04428, EC 4.2.1.59). Catalysed by UDP-3-O-[3-hydroxymyristoyl] N-acetylglucosamine deacetylase / 3-hydroxyacyl-[acyl-carrier-protein] dehydratase: lpxC (PIECOFPK_02566).
4) But-2-enoyl-[acyl-carrier protein] <=> Butyryl-[acp]. Butyryl-[acp] + NAD+ <=> But-2-enoyl-[acyl-carrier protein] + NADH + H+ (R04429, EC 1.3.1.9). Catalysed by enoyl-[acyl-carrier protein] reductase I: fabI (PIECOFPK_01521). Alternatively: Butyryl-[acp] + NADP+ <=> But-2-enoyl-[acyl-carrier protein] + NADPH + H+ (R04430, EC 1.3.1.10). Catalysed by enoyl-[acyl-carrier protein] reductase I: fabI.
5) Butyryl-[acp] + Malonyl-[acyl-carrier protein] => 3-Oxohexanoyl-[acp]. Butyryl-[acp] + Malonyl-[acyl-carrier protein] <=> 3-Oxohexanoyl-[acp] + CO2 + Acyl-carrier protein (R04952, EC 2.3.1.179, 2.3.1.41). Catalysed by 3-oxoacyl-[acyl-carrier-protein] synthase I: fabB; 3-oxoacyl-[acyl-carrier-protein] synthase II: fabF_1.
6) 3-Oxohexanoyl-[acp] <=> (3R)-3-Hydroxyhexanoyl-[acyl-carrier protein]. (3R)-3-Hydroxyhexanoyl-[acyl-carrier protein] + NADP+ <=> 3-Oxohexanoyl-[acp] + NADPH + H+ (R04953, EC 1.1.1.100). Catalysed by 3-oxoacyl-[acyl-carrier protein] reductase: fabG_1, fabG_2.
7) (3R)-3-Hydroxyhexanoyl-[acyl-carrier protein] <=> trans-Hex-2-enoyl-[acp]. (3R)-3-Hydroxyhexanoyl-[acyl-carrier protein] <=> trans-Hex-2-enoyl-[acp] + H2O (R04954, EC 4.2.1.59). Catalysed by UDP-3-O-[3-hydroxymyristoyl] N-acetylglucosamine deacetylase / 3-hydroxyacyl-[acyl-carrier-protein] dehydratase: lpxC.
8) trans-Hex-2-enoyl-[acp] <=> Hexanoyl-[acp]. Hexanoyl-[acp] + NAD+ <=> trans-Hex-2-enoyl-[acp] + NADH + H+ (R04955, EC 1.3.1.9). Catalysed by enoyl-[acyl-carrier protein] reductase I: fabI. Alternatively: Hexanoyl-[acp] + NADP+ <=> trans-Hex-2-enoyl-[acp] + NADPH + H+ (R04956, EC 1.3.1.10). Catalysed by enoyl-[acyl-carrier protein] reductase I: fabI.
9) Hexanoyl-[acp] + Malonyl-[acyl-carrier protein] => 3-Oxooctanoyl-[acp]. Hexanoyl-[acp] + Malonyl-[acyl-carrier protein] <=> 3-Oxooctanoyl-[acp] + CO2 + Acyl-carrier protein (R04957, EC 2.3.1.179, 2.3.1.41). Catalysed by 3-oxoacyl-[acyl-carrier-protein] synthase I: fabB; 3-oxoacyl-[acyl-carrier-protein] synthase II: fabF_1.
10) 3-Oxooctanoyl-[acp] <=> (3R)-3-Hydroxyoctanoyl-[acyl-carrier protein]. (3R)-3-Hydroxyoctanoyl-[acyl-carrier protein] + NADP+ <=> 3-Oxooctanoyl-[acp] + NADPH + H+ (R04536, EC 1.1.1.100). Catalysed by 3-oxoacyl-[acyl-carrier protein] reductase: fabG_1, fabG_2.
11) (3R)-3-Hydroxyoctanoyl-[acyl-carrier protein] <=> trans-Oct-2-enoyl-[acp]. (3R)-3-Hydroxyoctanoyl-[acyl-carrier protein] <=> trans-Oct-2-enoyl-[acp] + H2O (R04537, EC 4.2.1.59). Catalysed by UDP-3-O-[3-hydroxymyristoyl] N-acetylglucosamine deacetylase / 3-hydroxyacyl-[acyl-carrier-protein] dehydratase: lpxC.
12) trans-Oct-2-enoyl-[acp] <=> Octanoyl-[acp]. Octanoyl-[acp] + NAD+ <=> trans-Oct-2-enoyl-[acp] + NADH + H+ (R04958, EC 1.3.1.9). Catalysed by enoyl-[acyl-carrier protein] reductase I: fabI. Alternatively: Octanoyl-[acp] + NADP+ <=> trans-Oct-2-enoyl-[acp] + NADPH + H+ (R04959, EC 1.3.1.10). Catalysed by enoyl-[acyl-carrier protein] reductase I: fabI.
13) Octanoyl-[acp] + Malonyl-[acyl-carrier protein] => 3-Oxodecanoyl-[acp]. Octanoyl-[acp] + Malonyl-[acyl-carrier protein] <=> 3-Oxodecanoyl-[acp] + CO2 + Acyl-carrier protein (R04960, EC 2.3.1.179, 2.3.1.41). Catalysed by 3-oxoacyl-[acyl-carrier-protein] synthase I: fabB; 3-oxoacyl-[acyl-carrier-protein] synthase II: fabF_1.
14) 3-Oxodecanoyl-[acp] <=> (3R)-3-Hydroxydecanoyl-[acyl-carrier protein]. (3R)-3-Hydroxydecanoyl-[acyl-carrier protein] + NADP+ <=> 3-Oxodecanoyl-[acp] + NADPH (R04534, EC 1.1.1.100). Catalysed by 3-oxoacyl-[acyl-carrier protein] reductase: fabG_1, fabG_2.
15) (3R)-3-Hydroxydecanoyl-[acyl-carrier protein] <=> trans-Dec-2-enoyl-[acp]. (3R)-3-Hydroxydecanoyl-[acyl-carrier protein] <=> trans-Dec-2-enoyl-[acp] + H2O (R04535, EC 4.2.1.59). Catalysed by UDP-3-O-[3-hydroxymyristoyl] N-acetylglucosamine deacetylase / 3-hydroxyacyl-[acyl-carrier-protein] dehydratase: lpxC.
16) trans-Dec-2-enoyl-[acp] <=> Decanoyl-[acp]. Decanoyl-[acp] + NAD+ <=> trans-Dec-2-enoyl-[acp] + NADH + H+ (R04961, EC 1.3.1.9). Catalysed by enoyl-[acyl-carrier protein] reductase I: fabI. Alternatively: Decanoyl-[acp] + NADP+ <=> trans-Dec-2-enoyl-[acp] + NADPH + H+ (R04962, EC 1.3.1.10). Catalysed by enoyl-[acyl-carrier protein] reductase I: fabI.
17) Decanoyl-[acp] + Malonyl-[acyl-carrier protein] => 3-Oxododecanoyl-[acp]. Decanoyl-[acp] + Malonyl-[acyl-carrier protein] <=> 3-Oxododecanoyl-[acp] + CO2 + Acyl-carrier protein (R04963, EC 2.3.1.179, 2.3.1.41). Catalysed by 3-oxoacyl-[acyl-carrier-protein] synthase I: fabB; 3-oxoacyl-[acyl-carrier-protein] synthase II: fabF_1.
18) 3-Oxododecanoyl-[acp] <=> (3R)-3-Hydroxydodecanoyl-[acyl-carrier protein]. (3R)-3-Hydroxydodecanoyl-[acyl-carrier protein] + NADP+ <=> 3-Oxododecanoyl-[acp] + NADPH + H+ (R04964, EC 1.1.1.100). Catalysed by 3-oxoacyl-[acyl-carrier protein] reductase: fabG_1, fabG_2.
19) (3R)-3-Hydroxydodecanoyl-[acyl-carrier protein] <=> trans-Dodec-2-enoyl-[acp]. (3R)-3-Hydroxydodecanoyl-[acyl-carrier protein] <=> trans-Dodec-2-enoyl-[acp] + H2O (R04965, EC 4.2.1.59). Catalysed by UDP-3-O-[3-hydroxymyristoyl] N-acetylglucosamine deacetylase / 3-hydroxyacyl-[acyl-carrier-protein] dehydratase: lpxC.
20) trans-Dodec-2-enoyl-[acp] <=> Dodecanoyl-[acyl-carrier protein]. Dodecanoyl-[acyl-carrier protein] + NAD+ <=> trans-Dodec-2-enoyl-[acp] + NADH + H+ (R04724, EC 1.3.1.9). Catalysed by enoyl-[acyl-carrier protein] reductase I: fabI. Alternatively: Dodecanoyl-[acyl-carrier protein] + NADP+ <=> trans-Dodec-2-enoyl-[acp] + NADPH + H+ (R04725, EC 1.3.1.10). Catalysed by enoyl-[acyl-carrier protein] reductase I: fabI.
21) Dodecanoyl-[acyl-carrier protein] + Malonyl-[acyl-carrier protein] => 3-Oxotetradecanoyl-[acp]. Dodecanoyl-[acyl-carrier protein] + Malonyl-[acyl-carrier protein] <=> 3-Oxotetradecanoyl-[acp] + CO2 + Acyl-carrier protein (R04726, EC 2.3.1.179, 2.3.1.41). Catalysed by 3-oxoacyl-[acyl-carrier-protein] synthase I: fabB; 3-oxoacyl-[acyl-carrier-protein] synthase II: fabF_1.
22) 3-Oxotetradecanoyl-[acp] <=> (3R)-3-Hydroxytetradecanoyl-[acyl-carrier protein]. (3R)-3-Hydroxytetradecanoyl-[acyl-carrier protein] + NADP+ <=> 3-Oxotetradecanoyl-[acp] + NADPH + H+ (R04566, EC 1.1.1.100). Catalysed by 3-oxoacyl-[acyl-carrier protein] reductase: fabG_1, fabG_2.
23) (3R)-3-Hydroxytetradecanoyl-[acyl-carrier protein] <=> trans-Tetradec-2-enoyl-[acp]. (3R)-3-Hydroxytetradecanoyl-[acyl-carrier protein] <=> trans-Tetradec-2-enoyl-[acp] + H2O (R04568, EC 4.2.1.59). Catalysed by UDP-3-O-[3-hydroxymyristoyl] N-acetylglucosamine deacetylase / 3-hydroxyacyl-[acyl-carrier-protein] dehydratase: lpxC.
24) trans-Tetradec-2-enoyl-[acp] <=> Tetradecanoyl-[acp]. Tetradecanoyl-[acp] + NAD+ <=> trans-Tetradec-2-enoyl-[acp] + NADH + H+ (R04966, EC 1.3.1.9). Catalysed by enoyl-[acyl-carrier protein] reductase I: fabI. Alternatively: Tetradecanoyl-[acp] + NADP+ <=> trans-Tetradec-2-enoyl-[acp] + NADPH + H+ (R04967, EC 1.3.1.10). Catalysed by enoyl-[acyl-carrier protein] reductase I: fabI.
25) Tetradecanoyl-[acp] + Malonyl-[acyl-carrier protein] => 3-Oxohexadecanoyl-[acp]. Tetradecanoyl-[acp] + Malonyl-[acyl-carrier protein] <=> 3-Oxohexadecanoyl-[acp] + CO2 + Acyl-carrier protein (R04968, EC 2.3.1.179, 2.3.1.41). Catalysed by 3-oxoacyl-[acyl-carrier-protein] synthase I: fabB; 3-oxoacyl-[acyl-carrier-protein] synthase II: fabF_1.
26) 3-Oxohexadecanoyl-[acp] <=> (3R)-3-Hydroxypalmitoyl-[acyl-carrier protein]. (3R)-3-Hydroxypalmitoyl-[acyl-carrier protein] + NADP+ <=> 3-Oxohexadecanoyl-[acp] + NADPH + H+ (R04543, EC 1.1.1.100). Catalysed by 3-oxoacyl-[acyl-carrier protein] reductase: fabG_1, fabG_2.
27) (3R)-3-Hydroxypalmitoyl-[acyl-carrier protein] <=> trans-Hexadec-2-enoyl-[acp]. (3R)-3-Hydroxypalmitoyl-[acyl-carrier protein] <=> trans-Hexadec-2-enoyl-[acp] + H2O (R04544, EC 4.2.1.59). Catalysed by UDP-3-O-[3-hydroxymyristoyl] N-acetylglucosamine deacetylase / 3-hydroxyacyl-[acyl-carrier-protein] dehydratase: lpxC.
28) trans-Hexadec-2-enoyl-[acp] <=> Hexadecanoyl-[acp]. Hexadecanoyl-[acp] + NAD+ <=> trans-Hexadec-2-enoyl-[acp] + NADH + H+ (R04969, EC 1.3.1.9). Catalysed by enoyl-[acyl-carrier protein] reductase I: fabI. Alternatively: Hexadecanoyl-[acp] + NADP+ <=> trans-Hexadec-2-enoyl-[acp] + NADPH + H+ (R04970, EC 1.3.1.10). Catalysed by enoyl-[acyl-carrier protein] reductase I: fabI.

[Reaction sequence 2 (genes listed for only part of it)]
1) Acetyl-CoA <=> Malonyl-CoA. ATP + Acetyl-CoA + HCO3- <=> ADP + Orthophosphate + Malonyl-CoA (R00742, EC 6.4.1.2). Catalysed by acetyl-CoA carboxylase, biotin carboxylase subunit: accC (PIECOFPK_02792); acetyl-CoA carboxylase carboxyl transferase subunit alpha: accA (PIECOFPK_01753); acetyl-CoA carboxylase carboxyl transferase subunit beta: accD (PIECOFPK_01376).
2) Malonyl-CoA => Malonyl-[acyl-carrier protein]. Malonyl-CoA + Acyl-carrier protein <=> CoA + Malonyl-[acyl-carrier protein] (R01626, EC 2.3.1.39). Catalysed by [acyl-carrier-protein] S-malonyltransferase: fabD (PIECOFPK_02210).
3) From the substrate of step 1: Acetyl-CoA => Acetyl-[acyl-carrier protein]. Reaction R01624.
4) Acetyl-[acyl-carrier protein] + Malonyl-[acyl-carrier protein] => Acetoacetyl-[acp]. Reaction R04355 (fabB, fabF_1), as in step 1 of reaction sequence 1.
Alternative to steps 3-4: Acetyl-CoA + Malonyl-[acyl-carrier protein] => Acetoacetyl-[acp]. Acetyl-CoA + Malonyl-[acyl-carrier protein] <=> Acetoacetyl-[acp] + CoA + CO2 (R10707, EC 2.3.1.180). Catalysed by 3-oxoacyl-[acyl-carrier-protein] synthase III: fabH_1 (PIECOFPK_00382), fabH_3 (PIECOFPK_02798).

[Further reactions]
Acyl-[acyl-carrier protein] + Malonyl-[acyl-carrier protein] => 3-Oxoacyl-[acyl-carrier protein]. Acyl-[acyl-carrier protein] + Malonyl-[acyl-carrier protein] <=> 3-Oxoacyl-[acyl-carrier protein] + CO2 + Acyl-carrier protein (R02768, EC 2.3.1.179, 2.3.1.41). Catalysed by 3-oxoacyl-[acyl-carrier-protein] synthase I: fabB; 3-oxoacyl-[acyl-carrier-protein] synthase II: fabF_1.
3-Oxoacyl-[acyl-carrier protein] <=> (3R)-3-Hydroxyacyl-[acyl-carrier protein]. (3R)-3-Hydroxyacyl-[acyl-carrier protein] + NADP+ <=> 3-Oxoacyl-[acyl-carrier protein] + NADPH + H+ (R02767, EC 1.1.1.100). Catalysed by 3-oxoacyl-[acyl-carrier protein] reductase: fabG_1, fabG_2.
(3R)-3-Hydroxyacyl-[acyl-carrier protein] <=> trans-2,3-Dehydroacyl-[acyl-carrier protein]. (3R)-3-Hydroxyacyl-[acyl-carrier protein] <=> trans-2,3-Dehydroacyl-[acyl-carrier protein] + H2O (R10208, EC 4.2.1.59). Catalysed by UDP-3-O-[3-hydroxymyristoyl] N-acetylglucosamine deacetylase / 3-hydroxyacyl-[acyl-carrier-protein] dehydratase: lpxC.
trans-2,3-Dehydroacyl-[acyl-carrier protein] <=> Acyl-[acyl-carrier protein]. Acyl-[acyl-carrier protein] + NAD+ <=> trans-2,3-Dehydroacyl-[acyl-carrier protein] + NADH + H+ (R01403, EC 1.3.1.9). Catalysed by enoyl-[acyl-carrier protein] reductase I: fabI.
trans-2,3-Dehydroacyl-[acyl-carrier protein] <=> Acyl-[acyl-carrier protein]. Acyl-[acyl-carrier protein] + NADP+ <=> trans-2,3-Dehydroacyl-[acyl-carrier protein] + NADPH + H+ (R01404, EC 1.3.1.10). Catalysed by enoyl-[acyl-carrier protein] reductase I: fabI.
Hexadecanoyl-[acp] + Malonyl-[acyl-carrier protein] => 3-Oxostearoyl-[acp]. Hexadecanoyl-[acp] + Malonyl-[acyl-carrier protein] <=> 3-Oxostearoyl-[acp] + Acyl-carrier protein + CO2 (R07762, EC 2.3.1.179, 2.3.1.41). Catalysed by 3-oxoacyl-[acyl-carrier-protein] synthase I: fabB; 3-oxoacyl-[acyl-carrier-protein] synthase II: fabF_1.
3-Oxostearoyl-[acp] <=> (3R)-3-Hydroxyoctadecanoyl-[acyl-carrier protein]. 3-Oxostearoyl-[acp] + NADPH + H+ <=> (3R)-3-Hydroxyoctadecanoyl-[acyl-carrier protein] + NADP+ (R07763, EC 1.1.1.100). Catalysed by 3-oxoacyl-[acyl-carrier protein] reductase: fabG_1, fabG_2.
(2E)-Octadecenoyl-[acp] <=> Octadecanoyl-[acyl-carrier protein]. (2E)-Octadecenoyl-[acp] + NADH + H+ <=> Octadecanoyl-[acyl-carrier protein] + NAD+ (R07765, EC 1.3.1.9). Catalysed by enoyl-[acyl-carrier protein] reductase I: fabI.

The pathway described above: Fatty acid biosynthesis - Mycovorax composti
KEGG pathway cbam00061
Class: Metabolism > Lipid metabolism

[Modules complete in this genome]
Fatty acid biosynthesis, elongation (M00083)
